Peptidoglycan biosynthesis - Neisseria elongata
KEGG pathway nel00550
Organism: Neisseria elongata (Prokaryotes > Bacteria > Betaproteobacteria > Neisseria)
Derived from the reference map by orthology, which does not show that the pathway is active here.
Class: Metabolism > Glycan biosynthesis and metabolism

[Reactions]
* UDP-N-acetyl-alpha-D-glucosamine => UDP-N-acetyl-3-(1-carboxyvinyl)-D-glucosamine. Phosphoenolpyruvate + UDP-N-acetyl-alpha-D-glucosamine <=> UDP-N-acetyl-3-(1-carboxyvinyl)-D-glucosamine + Orthophosphate (R00660, EC 2.5.1.7). Catalysed by UDP-N-acetylglucosamine 1-carboxyvinyltransferase: NELON_10870.
* UDP-N-acetyl-3-(1-carboxyvinyl)-D-glucosamine => UDP-N-acetylmuramate. UDP-N-acetylmuramate + NAD+ <=> UDP-N-acetyl-3-(1-carboxyvinyl)-D-glucosamine + NADH + H+ (R03191, EC 1.3.1.98). Catalysed by UDP-N-acetylmuramate dehydrogenase: NELON_05955.
* UDP-N-acetylmuramate => UDP-N-acetylmuramoyl-L-alanine. ATP + UDP-N-acetylmuramate + L-Alanine <=> ADP + Orthophosphate + UDP-N-acetylmuramoyl-L-alanine (R03193, EC 6.3.2.8). Catalysed by UDP-N-acetylmuramate--alanine ligase: murC (NELON_02910).
* UDP-N-acetylmuramoyl-L-alanine => UDP-N-acetylmuramoyl-L-alanyl-D-glutamate. ATP + UDP-N-acetylmuramoyl-L-alanine + D-Glutamate <=> ADP + Orthophosphate + UDP-N-acetylmuramoyl-L-alanyl-D-glutamate (R02783, EC 6.3.2.9). Catalysed by UDP-N-acetylmuramoylalanine--D-glutamate ligase: murD (NELON_02890).
* UDP-N-acetylmuramoyl-L-alanyl-gamma-D-glutamyl-L-lysine + D-Alanyl-D-alanine => UDPMurNAc(oyl-L-Ala-D-gamma-Glu-L-Lys-D-Ala-D-Ala). ATP + UDP-N-acetylmuramoyl-L-alanyl-gamma-D-glutamyl-L-lysine + D-Alanyl-D-alanine <=> ADP + Orthophosphate + UDPMurNAc(oyl-L-Ala-D-gamma-Glu-L-Lys-D-Ala-D-Ala) (R04573, EC 6.3.2.10). Catalysed by UDP-N-acetylmuramoyl-tripeptide--D-alanyl-D-alanine ligase: NELON_02860.
* UDPMurNAc(oyl-L-Ala-D-gamma-Glu-L-Lys-D-Ala-D-Ala) + di-trans,poly-cis-Undecaprenyl phosphate => MurAc(oyl-L-Ala-D-gamma-Glu-L-Lys-D-Ala-D-Ala)-diphospho-undecaprenol. UDPMurNAc(oyl-L-Ala-D-gamma-Glu-L-Lys-D-Ala-D-Ala) + di-trans,poly-cis-Undecaprenyl phosphate <=> UMP + MurAc(oyl-L-Ala-D-gamma-Glu-L-Lys-D-Ala-D-Ala)-diphospho-undecaprenol (R05629, EC 2.7.8.13). Catalysed by phospho-N-acetylmuramoyl-pentapeptide-transferase: NELON_02880.
* MurAc(oyl-L-Ala-D-gamma-Glu-L-Lys-D-Ala-D-Ala)-diphospho-undecaprenol => Undecaprenyl-diphospho-N-acetylmuramoyl-(N-acetylglucosamine)-L-alanyl-gamma-D-glutamyl-L-lysyl-D-alanyl-D-alanine. MurAc(oyl-L-Ala-D-gamma-Glu-L-Lys-D-Ala-D-Ala)-diphospho-undecaprenol + UDP-N-acetyl-alpha-D-glucosamine <=> Undecaprenyl-diphospho-N-acetylmuramoyl-(N-acetylglucosamine)-L-alanyl-gamma-D-glutamyl-L-lysyl-D-alanyl-D-alanine + UDP (R05662, EC 2.4.1.227). Catalysed by UDP-N-acetylglucosamine--N-acetylmuramyl-(pentapeptide) pyrophosphoryl-undecaprenol N-acetylglucosamine transferase: NELON_02900.
* UDP-N-acetylmuramoyl-L-alanyl-D-glutamate => UDP-N-acetylmuramoyl-L-alanyl-gamma-D-glutamyl-meso-2,6-diaminopimelate. ATP + UDP-N-acetylmuramoyl-L-alanyl-D-glutamate + meso-2,6-Diaminoheptanedioate <=> ADP + Orthophosphate + UDP-N-acetylmuramoyl-L-alanyl-gamma-D-glutamyl-meso-2,6-diaminopimelate (R02788, EC 6.3.2.13). Catalysed by UDP-N-acetylmuramoyl-L-alanyl-D-glutamate--2,6-diaminopimelate ligase: NELON_02850.
* UDP-N-acetylmuramoyl-L-alanyl-gamma-D-glutamyl-meso-2,6-diaminopimelate + D-Alanyl-D-alanine => UDP-N-acetylmuramoyl-L-alanyl-D-glutamyl-6-carboxy-L-lysyl-D-alanyl-D-alanine. ATP + UDP-N-acetylmuramoyl-L-alanyl-gamma-D-glutamyl-meso-2,6-diaminopimelate + D-Alanyl-D-alanine <=> ADP + Orthophosphate + UDP-N-acetylmuramoyl-L-alanyl-D-glutamyl-6-carboxy-L-lysyl-D-alanyl-D-alanine (R04617, EC 6.3.2.10). Catalysed by UDP-N-acetylmuramoyl-tripeptide--D-alanyl-D-alanine ligase: NELON_02860.
* UDP-N-acetylmuramoyl-L-alanyl-D-glutamyl-6-carboxy-L-lysyl-D-alanyl-D-alanine + di-trans,poly-cis-Undecaprenyl phosphate => Undecaprenyl-diphospho-N-acetylmuramoyl-L-alanyl-D-glutamyl-meso-2,6-diaminopimeloyl-D-alanyl-D-alanine. UDP-N-acetylmuramoyl-L-alanyl-D-glutamyl-6-carboxy-L-lysyl-D-alanyl-D-alanine + di-trans,poly-cis-Undecaprenyl phosphate <=> UMP + Undecaprenyl-diphospho-N-acetylmuramoyl-L-alanyl-D-glutamyl-meso-2,6-diaminopimeloyl-D-alanyl-D-alanine (R05630, EC 2.7.8.13). Catalysed by phospho-N-acetylmuramoyl-pentapeptide-transferase: NELON_02880.
* Undecaprenyl-diphospho-N-acetylmuramoyl-L-alanyl-D-glutamyl-meso-2,6-diaminopimeloyl-D-alanyl-D-alanine => Undecaprenyl-diphospho-N-acetylmuramoyl-(N-acetylglucosamine)-L-alanyl-D-glutamyl-meso-2,6-diaminopimeloyl-D-alanyl-D-alanine. Undecaprenyl-diphospho-N-acetylmuramoyl-L-alanyl-D-glutamyl-meso-2,6-diaminopimeloyl-D-alanyl-D-alanine + UDP-N-acetyl-alpha-D-glucosamine <=> Undecaprenyl-diphospho-N-acetylmuramoyl-(N-acetylglucosamine)-L-alanyl-D-glutamyl-meso-2,6-diaminopimeloyl-D-alanyl-D-alanine + UDP (R05032, EC 2.4.1.227). Catalysed by UDP-N-acetylglucosamine--N-acetylmuramyl-(pentapeptide) pyrophosphoryl-undecaprenol N-acetylglucosamine transferase: NELON_02900.
* UDP-N-acetyl-3-(1-carboxyvinyl)-D-glucosamine => UDP-N-acetylmuramate. UDP-N-acetylmuramate + NADP+ <=> UDP-N-acetyl-3-(1-carboxyvinyl)-D-glucosamine + NADPH + H+ (R03192, EC 1.3.1.98). Catalysed by UDP-N-acetylmuramate dehydrogenase: NELON_05955.
* D-Alanine <=> D-Alanyl-D-alanine. ATP + 2 D-Alanine <=> ADP + Orthophosphate + D-Alanyl-D-alanine (R01150, EC 6.3.2.4). Catalysed by D-alanine-D-alanine ligase: NELON_02915.
* trans,trans-Farnesyl diphosphate => di-trans,poly-cis-Undecaprenyl diphosphate. trans,trans-Farnesyl diphosphate + 8 Isopentenyl diphosphate <=> di-trans,poly-cis-Undecaprenyl diphosphate + 8 Diphosphate (R06447, EC 2.5.1.31). Catalysed by undecaprenyl diphosphate synthase: NELON_09655.
* di-trans,poly-cis-Undecaprenyl diphosphate => di-trans,poly-cis-Undecaprenyl phosphate. di-trans,poly-cis-Undecaprenyl diphosphate + H2O <=> di-trans,poly-cis-Undecaprenyl phosphate + Orthophosphate (R05627, EC 3.6.1.27). Catalysed by undecaprenyl-diphosphatase: NELON_03690.

[Other genes on the map]
* NELON_01535: peptidoglycan transglycosylase [K03814; EC 2.4.99.28]
* NELON_09905: peptidase [K05366; EC 2.4.99.28, 3.4.16.4]
* NELON_06210: penicillin-binding protein [K05515; EC 3.4.16.4]
* NELON_02845: penicillin-binding protein [K03587; EC 3.4.16.4]
* NELON_07950: cytochrome C550 [K07258; EC 3.4.16.4]
* NELON_01255: peptidase S13 [K07259; EC 3.4.16.4, 3.4.21.-]
